Peptidoglycan biosynthesis in Parvibaculum sedimenti

Class: Cell wall biogenesis. Proteins placed by automatic annotation (unreviewed entries).

Member: D-alanine--D-alanine ligase (EC 6.3.2.4). Genes: ddl (F2P47_14975, A0A6N6VJ33)
  2 D-alanine + ATP = D-alanyl-D-alanine + ADP + phosphate + H(+) [RHEA:11224]
Member: UDP-N-acetylmuramate dehydrogenase (EC 1.3.1.98). Genes: murB (F2P47_14970, A0A6N6VED6)
  UDP-N-acetyl-alpha-D-muramate + NADP(+) = UDP-N-acetyl-3-O-(1-carboxyvinyl)-alpha-D-glucosamine + NADPH + H(+) [RHEA:12248]
Member: glutamate racemase (EC 5.1.1.3). Genes: murI (F2P47_12910, A0A6N6VF87)
  L-glutamate = D-glutamate [RHEA:12813]
Member: UDP-N-acetylmuramoyl-L-alanine--D-glutamate ligase (EC 6.3.2.9). Genes: murD (F2P47_14950, A0A6N6VE08)
  UDP-N-acetyl-alpha-D-muramoyl-L-alanine + D-glutamate + ATP = UDP-N-acetyl-alpha-D-muramoyl-L-alanyl-D-glutamate + ADP + phosphate + H(+) [RHEA:16429]
Member: UDP-N-acetylglucosamine 1-carboxyvinyltransferase (EC 2.5.1.7). Genes: murA (F2P47_05410, A0A6N6VIS4)
  phosphoenolpyruvate + UDP-N-acetyl-alpha-D-glucosamine = UDP-N-acetyl-3-O-(1-carboxyvinyl)-alpha-D-glucosamine + phosphate [RHEA:18681]
Member: UDP-N-acetylmuramate--L-alanine ligase (EC 6.3.2.8). Genes: murC (F2P47_14965, A0A6N6VFD0)
  UDP-N-acetyl-alpha-D-muramate + L-alanine + ATP = UDP-N-acetyl-alpha-D-muramoyl-L-alanine + ADP + phosphate + H(+) [RHEA:23372]
Member: UDP-N-acetylmuramoyl-L-alanyl-D-glutamate--2,6-diaminopimelate ligase (EC 6.3.2.13). Genes: murE (F2P47_14935, A0A6N6VJ46)
  UDP-N-acetyl-alpha-D-muramoyl-L-alanyl-D-glutamate + meso-2,6-diaminopimelate + ATP = UDP-N-acetyl-alpha-D-muramoyl-L-alanyl-gamma-D-glutamyl-meso-2,6-diaminopimelate + ADP + phosphate + H(+) [RHEA:23676]
Member: peptidoglycan glycosyltransferase (EC 2.4.99.28). Genes: F2P47_08355 (A0A6N6VHM9), rodA (F2P47_14330, A0A6N6VI71), F2P47_16415 (A0A6N6VJB9), mtgA (F2P47_05300, A0A6N6VKV4), F2P47_04205 (A0A6N6VLH4), F2P47_00450 (A0A6N6VM15)
  [GlcNAc-(1->4)-Mur2Ac(oyl-L-Ala-gamma-D-Glu-L-Lys-D-Ala-D-Ala)](n)-di-trans,octa-cis-undecaprenyl diphosphate + beta-D-GlcNAc-(1->4)-Mur2Ac(oyl-L-Ala-gamma-D-Glu-L-Lys-D-Ala-D-Ala)-di-trans,octa-cis-undecaprenyl diphosphate = [GlcNAc-(1->4)-Mur2Ac(oyl-L-Ala-gamma-D-Glu-L-Lys-D-Ala-D-Ala)](n+1)-di-trans,octa-cis-undecaprenyl diphosphate + di-trans,octa-cis-undecaprenyl diphosphate + H(+) [RHEA:23708]
Member: UDP-N-acetylmuramoyl-tripeptide--D-alanyl-D-alanine ligase (EC 6.3.2.10). Genes: murF (F2P47_14940, A0A6N6VG81)
  D-alanyl-D-alanine + UDP-N-acetyl-alpha-D-muramoyl-L-alanyl-gamma-D-glutamyl-meso-2,6-diaminopimelate + ATP = UDP-N-acetyl-alpha-D-muramoyl-L-alanyl-gamma-D-glutamyl-meso-2,6-diaminopimeloyl-D-alanyl-D-alanine + ADP + phosphate + H(+) [RHEA:28374]
Member: phospho-N-acetylmuramoyl-pentapeptide-transferase (EC 2.7.8.13). Genes: mraY (F2P47_14945, A0A6N6VDW2)
  UDP-N-acetyl-alpha-D-muramoyl-L-alanyl-gamma-D-glutamyl-meso-2,6-diaminopimeloyl-D-alanyl-D-alanine + di-trans,octa-cis-undecaprenyl phosphate = di-trans,octa-cis-undecaprenyl diphospho-N-acetyl-alpha-D-muramoyl-L-alanyl-D-glutamyl-meso-2,6-diaminopimeloyl-D-alanyl-D-alanine + UMP [RHEA:28386]
Member: undecaprenyldiphospho-muramoylpentapeptide beta-N-acetylglucosaminyltransferase (EC 2.4.1.227). Genes: murG (F2P47_14960, A0A6N6VFB4)
  di-trans,octa-cis-undecaprenyl diphospho-N-acetyl-alpha-D-muramoyl-L-alanyl-D-glutamyl-meso-2,6-diaminopimeloyl-D-alanyl-D-alanine + UDP-N-acetyl-alpha-D-glucosamine = di-trans,octa-cis-undecaprenyl diphospho-[N-acetyl-alpha-D-glucosaminyl-(1->4)]-N-acetyl-alpha-D-muramoyl-L-alanyl-D-glutamyl-meso-2,6-diaminopimeloyl-D-alanyl-D-alanine + UDP + H(+) [RHEA:31227]
Other members. Genes: F2P47_11575 (A0A6N6VHJ8), F2P47_04540 (A0A6N6VJS9), murJ (F2P47_00160, A0A6N6VLD2), F2P47_06210 (A0A6N6VM54), F2P47_08985 (A0A6N6VM86), F2P47_06205 (A0A6N6VPM7), F2P47_03535 (A0A6N6VQ80)
